Organism: Vigna angularis
Source: PlantRegMap
Method: promoter motif matches that lie in conserved elements or pass the FunTFBS conservation filter

Targets with a functional binding site (FunTFBS) (5):
Vang0010ss02630, Vang03g02390, Vang0718s00030, Vang08g03510, Vang11g07030

Targets with a motif in a conserved element (53):
Vang0010ss02770 Vang0010ss03010 Vang0022ss02610 Vang0057s00220 Vang0071ss01020 Vang0112s00090 Vang0121s00080 Vang0172s00040 Vang01g06000 Vang01g16090 Vang02g01990 Vang02g06420 Vang02g10160 Vang02g10960 Vang02g11040 Vang03g01990 Vang03g04490 Vang03g08490 Vang03g10460 Vang03g11240 Vang03g13190 Vang04g01620 Vang04g06990 Vang04g08350 Vang04g14530
Vang04g16110 Vang0541s00040 Vang05g00520 Vang05g02020 Vang05g02760 Vang05g05530 Vang05g06510 Vang05g07130 Vang05g07900 Vang06g02320 Vang06g02480 Vang06g04490 Vang06g07510 Vang06g10950 Vang06g18470 Vang06g18850 Vang06g25780 Vang0733s00040 Vang0777s00010 Vang07g00700 Vang07g01080 Vang07g03570 Vang07g03910 Vang0878s00010 Vang08g04110
Vang10g01270 Vang10g05110 Vang11g06360

Regulon: Vang01g14420 targets
